Organism: Brassica rapa

Inferred computationally, by protein orthology, from the curated rice pathway; names of forms and residue numbers follow that pathway's proteins.

Steps (the source gives no order; links and order are inferred where one step's product is used by another):

Reaction 1: Expression of CRL6
Outputs: A09p024880.1_BraROA
Takes place in: nucleoplasm
Next: step 2

Reaction 2: Expression of IAA6
Outputs: Homologues of OsIAA18 - Auxin-responsive Aux/IAA gene family member (LOC_OS05G44810)
Takes place in: nucleoplasm
Activated by: A09p024880.1_BraROA
Where:
  Homologues of OsIAA18 - Auxin-responsive Aux/IAA gene family member (LOC_OS05G44810) = any of A03p042190.1_BraROA, A01p049650.1_BraROA, A08p003050.1_BraROA, A06p002640.1_BraROA, A05p042780.1_BraROA

Reaction 3: Expression of FSM
Outputs: A07p040040.1_BraROA
Takes place in: nucleoplasm

Participating genes (7): A01p049650.1_BraROA, A03p042190.1_BraROA, A05p042780.1_BraROA, A06p002640.1_BraROA, A07p040040.1_BraROA, A08p003050.1_BraROA, A09p024880.1_BraROA

Pathway: Crown root development
Plant Reactome R-BRA-9030680

Parent pathway: Root structure development